# RNA polymerase - Crocodylus porosus (Australian saltwater crocodile)
KEGG pathway cpoo03020
Organism: Crocodylus porosus (Australian saltwater crocodile) (Eukaryotes > Animals > Reptiles > Crocodylia)
Projected from a reference pathway through KEGG orthologs, so not all of it need apply to this organism.
Class: Genetic Information Processing > Transcription

[Genes]
  POLR3G (109308098): DNA-directed RNA polymerase III subunit RPC7 [K03024]
  POLR2H (109308489): DNA-directed RNA polymerases I, II, and III subunit RPABC3 [K03016]
  POLR2B (109309451): DNA-directed RNA polymerase II subunit RPB2 [K03010; EC 2.7.7.6]
  POLR1F (109309536): DNA-directed RNA polymerase I subunit RPA43 isoform X1 [K03004]
  POLR2C (109310408): DNA-directed RNA polymerase II subunit RPB3 [K03011]
  POLR2E (109312299): DNA-directed RNA polymerases I, II, and III subunit RPABC1 isoform X1 [K03013]
  109313652: DNA-directed RNA polymerases I and III subunit RPAC2-like [K03020]
  POLR3E (109314846): DNA-directed RNA polymerase III subunit RPC5 [K14721]
  POLR2D (109315288): DNA-directed RNA polymerase II subunit RPB4 [K03012]
  POLR3B (109315938): DNA-directed RNA polymerase III subunit RPC2 [K03021; EC 2.7.7.6]
  POLR3F (109316177): DNA-directed RNA polymerase III subunit RPC6 isoform X1 [K03025]
  POLR2F (109316664): DNA-directed RNA polymerases I, II, and III subunit RPABC2 [K03014]
  POLR3H (109316733): DNA-directed RNA polymerase III subunit RPC8 isoform X1 [K03022]
  POLR2J (109316918): DNA-directed RNA polymerase II subunit RPB11-a [K03008]
  CRCP (109317063): DNA-directed RNA polymerase III subunit RPC9 [K25304]
  POLR1B (109319425): DNA-directed RNA polymerase I subunit RPA2 [K03002; EC 2.7.7.6]
  POLR1C (109319868): DNA-directed RNA polymerases I and III subunit RPAC1 [K03027]
  POLR2K (109320954): DNA-directed RNA polymerases I, II, and III subunit RPABC4 [K03009]
  POLR2L (109321561): DNA-directed RNA polymerases I, II, and III subunit RPABC5 [K03007]
  POLR1A (109321808): DNA-directed RNA polymerase I subunit RPA1 [K02999; EC 2.7.7.6]
  POLR1E (109323404): DNA-directed RNA polymerase I subunit RPA49 [K03005]
  POLR3GL (109324116): DNA-directed RNA polymerase III subunit RPC7-like [K03024]
  POLR3A (109324168): DNA-directed RNA polymerase III subunit RPC1 [K03018; EC 2.7.7.6]
